L-lysine degradation via saccharopine pathway in Gimesia chilikensis

Class: Amino-acid degradation. Proteins placed by automatic annotation (unreviewed entries).

Sub-pathway: glutaryl-CoA from L-lysine
Step 6 of 6: dihydrolipoyllysine-residue succinyltransferase (EC 2.3.1.61). Genes: sucB (HG66A1_46570, A0A517PTZ4)
  N(6)-[(R)-dihydrolipoyl]-L-lysyl-[protein] + succinyl-CoA = N(6)-[(R)-S(8)-succinyldihydrolipoyl]-L-lysyl-[protein] + CoA [RHEA:15213]
